# Starch and sucrose metabolism - Actinomyces sp. Chiba101
KEGG pathway actc00500
Organism: Actinomyces sp. Chiba101 (Prokaryotes > Bacteria > Actinomycetota > Actinomyces)
Derived from the reference map by orthology, which does not show that the pathway is active here.
Class: Metabolism > Carbohydrate metabolism

[Glycogen degradation, glycogen => glucose-6P (module M00855, complete in this genome)]
Step 1: Starch => D-Glucose 1-phosphate. Starch + Orthophosphate <=> Amylose + D-Glucose 1-phosphate (R02111, EC 2.4.1.1). Catalysed by glycogen phosphorylase: CHIBA101_0793; 4-alpha-glucanotransferase: CHIBA101_1814; pullulanase: CHIBA101_0107.
Step 2: D-Glucose 1-phosphate <=> D-Glucose 6-phosphate (R08639, EC 5.4.2.2). Catalysed by phosphoglucomutase: CHIBA101_0049.

[Trehalose biosynthesis, D-glucose-1P => trehalose (module M00565, partly present)]
Step 1: D-Glucose 1-phosphate => ADP-glucose. ATP + D-Glucose 1-phosphate <=> Diphosphate + ADP-glucose (R00948, EC 2.7.7.27). Catalysed by glucose-1-phosphate adenylyltransferase: CHIBA101_1075.
Step 2: ADP-glucose => Amylose. Reaction R02421. No gene is listed for this step.
Step 3: Amylose <=> Starch (R02110, EC 2.4.1.18). Catalysed by 1,4-alpha-glucan branching enzyme: CHIBA101_0794, CHIBA101_0818.
Step 4: Starch => Maltodextrin. Starch + n H2O <=> (n+1) Maltodextrin (R11261, EC 3.2.1.68). Catalysed by isoamylase: CHIBA101_0367, CHIBA101_0824, CHIBA101_1376.
Step 5: Maltodextrin <=> 1-alpha-D-[(1->4)-alpha-D-Glucosyl](n-1)-alpha-D-glucopyranoside (R01824, EC 5.4.99.15). Catalysed by (1->4)-alpha-D-glucan 1-alpha-D-glucosylmutase: CHIBA101_1377.
Step 6: 1-alpha-D-[(1->4)-alpha-D-Glucosyl](n-1)-alpha-D-glucopyranoside => alpha,alpha-Trehalose. 1-alpha-D-[(1->4)-alpha-D-Glucosyl](n-1)-alpha-D-glucopyranoside + H2O <=> alpha,alpha-Trehalose + Maltodextrin (R11256, EC 3.2.1.141). Catalysed by maltooligosyltrehalose trehalohydrolase: CHIBA101_1378.

[Further reactions]
* D-Glucose 1-phosphate => UDP-glucose. UTP + D-Glucose 1-phosphate <=> Diphosphate + UDP-glucose (R00289, EC 2.7.7.9). Catalysed by UTP--glucose-1-phosphate uridylyltransferase: CHIBA101_1190.
* D-Glucose => D-Glucose 6-phosphate. ATP + D-Glucose <=> ADP + D-Glucose 6-phosphate (R00299, EC 2.7.1.2). Catalysed by glucokinase: CHIBA101_1665, CHIBA101_2370.
* D-Glucose + ADP-glucose => alpha,alpha-Trehalose. ADP-glucose + D-Glucose <=> alpha,alpha-Trehalose + ADP (R08946, EC 2.4.1.245). Catalysed by trehalose synthase: CHIBA101_0362.
* D-Glucose + UDP-glucose => alpha,alpha-Trehalose. UDP-glucose + D-Glucose <=> alpha,alpha-Trehalose + UDP (R11306, EC 2.4.1.245). Catalysed by trehalose synthase: CHIBA101_0362.
* D-Glucose 6-phosphate <=> D-Fructose 6-phosphate (R00771, EC 5.3.1.9). Catalysed by glucose-6-phosphate isomerase: CHIBA101_1216.
* alpha,alpha-Trehalose => alpha,alpha'-Trehalose 6-phosphate. alpha,alpha-Trehalose + Protein N(pi)-phospho-L-histidine <=> alpha,alpha'-Trehalose 6-phosphate + Protein histidine (R02780, EC 2.7.1.201). Catalysed by sugar PTS system EIIA component: CHIBA101_1813.
* D-Glucose 1-phosphate + ADP-glucose => alpha-Maltose 1-phosphate. ADP-glucose + D-Glucose 1-phosphate <=> ADP + alpha-Maltose 1-phosphate (R11530, EC 2.4.1.342). Catalysed by alpha-maltose-1-phosphate synthase: CHIBA101_1076.
* alpha-Maltose 1-phosphate => Amylose. alpha-Maltose 1-phosphate + Amylose(n) <=> Orthophosphate + Amylose(n+2) (R09994, EC 2.4.99.16). Catalysed by starch synthase (maltosyl-transferring): CHIBA101_0821.
* Cellobiose => D-Glucose. Cellobiose + H2O <=> 2 D-Glucose (R00306, EC 3.2.1.21). Catalysed by beta-glucosidase: CHIBA101_0960.
* 6-Phospho-beta-D-glucosyl-(1,4)-D-glucose => D-Glucose 6-phosphate + D-Glucose. 6-Phospho-beta-D-glucosyl-(1,4)-D-glucose + H2O <=> D-Glucose + D-Glucose 6-phosphate (R00839, EC 3.2.1.86). Catalysed by 6-phospho-beta-glucosidase: CHIBA101_1197.
* Cellodextrin => Cellobiose + D-Glucose. Cellodextrin + (n-2) H2O <=> (n-2) D-Glucose + Cellobiose (R02887, EC 3.2.1.21). Catalysed by beta-glucosidase: CHIBA101_0960.
* Starch <=> Dextrin + Maltose (R02112, EC 3.2.1.1, 3.2.1.133). Catalysed by cyclomaltodextrinase / maltogenic alpha-amylase / neopullulanase: CHIBA101_0212, CHIBA101_0802; maltose alpha-D-glucosyltransferase / alpha-amylase: CHIBA101_0820.
* Maltose => D-Glucose. Maltose + H2O <=> 2 D-Glucose (R00028, EC 3.2.1.20). Catalysed by alpha-glucosidase: CHIBA101_2341.
* Maltose <=> alpha,alpha-Trehalose (R01557, EC 5.4.99.16). Catalysed by maltose alpha-D-glucosyltransferase / alpha-amylase: CHIBA101_0820.
* Maltose => Maltose 6'-phosphate. Protein N(pi)-phospho-L-histidine + Maltose <=> Protein histidine + Maltose 6'-phosphate (R04111, EC 2.7.1.208). Catalysed by sugar PTS system EIIA component: CHIBA101_1813.
* Maltose => D-Glucose + Amylose. Amylose + n D-Glucose <=> n Maltose (R05196, EC 2.4.1.25). Catalysed by 4-alpha-glucanotransferase: CHIBA101_1814.
* Maltose => alpha-Maltose 1-phosphate. ATP + Maltose <=> ADP + alpha-Maltose 1-phosphate (R09945, EC 2.7.1.175). Catalysed by maltokinase: CHIBA101_0819.
* Dextrin => D-Glucose. Dextrin + H2O <=> D-Glucose + Dextrin (R01791, EC 3.2.1.10). Catalysed by oligo-1,6-glucosidase: CHIBA101_1824.
* Cyclomaltodextrin => Maltodextrin. Cyclomaltodextrin + H2O <=> Maltodextrin (R03122, EC 3.2.1.54). Catalysed by cyclomaltodextrinase / maltogenic alpha-amylase / neopullulanase: CHIBA101_0212, CHIBA101_0802.
* Maltodextrin => Maltose. Maltodextrin + H2O <=> Maltose (R11262, EC 3.2.1.1, 3.2.1.133). Catalysed by cyclomaltodextrinase / maltogenic alpha-amylase / neopullulanase: CHIBA101_0212, CHIBA101_0802; maltose alpha-D-glucosyltransferase / alpha-amylase: CHIBA101_0820.
* Sucrose => D-Glucose + D-Fructose. Sucrose + H2O <=> D-Fructose + D-Glucose (R00801, EC 3.2.1.10, 3.2.1.20, 3.2.1.26). Catalysed by oligo-1,6-glucosidase: CHIBA101_1824; alpha-glucosidase: CHIBA101_2341; beta-fructofuranosidase: CHIBA101_1713, CHIBA101_2109.
* D-Fructose => D-Fructose 6-phosphate. ATP + D-Fructose <=> ADP + D-Fructose 6-phosphate (R00760, EC 2.7.1.4). Catalysed by fructokinase: CHIBA101_2111.
* Sucrose => Sucrose 6-phosphate. Sucrose + Protein N(pi)-phospho-L-histidine <=> Sucrose 6-phosphate + Protein histidine (R00811, EC 2.7.1.211). Catalysed by sucrose PTS system EIIBCA or EIIBC component: CHIBA101_1241.
* Sucrose 6-phosphate => D-Fructose + D-Glucose 6-phosphate. Sucrose 6-phosphate + H2O <=> D-Fructose + D-Glucose 6-phosphate (R03921, EC 3.2.1.26). Catalysed by beta-fructofuranosidase: CHIBA101_1713, CHIBA101_2109.
* Sucrose => D-Fructose + Amylose. Sucrose + Amylose <=> D-Fructose + Amylose (R01823, EC 2.4.1.4). Catalysed by amylosucrase: CHIBA101_2346.
* Isomaltose => D-Glucose. Isomaltose + H2O <=> alpha-D-Glucose + D-Glucose (R01718, EC 3.2.1.10). Catalysed by oligo-1,6-glucosidase: CHIBA101_1824.
* beta-D-Glucoside => D-Glucose. beta-D-Glucoside + H2O <=> D-Glucose + ROH (R03527, EC 3.2.1.21). Catalysed by beta-glucosidase: CHIBA101_0960.

[Modules complete in this genome]
* Glycogen degradation, glycogen => glucose-6P (M00855)
